N(7)-methylguanine-tRNA biosynthesis in Cohaesibacter gelatinilyticus

Class: tRNA modification. Proteins placed by automatic annotation (unreviewed entries).

Member: tRNA (guanine(46)-N(7))-methyltransferase (EC 2.1.1.33). Genes: trmB (SAMN06265368_3075, A0A285PE28)
  guanosine(46) in tRNA + S-adenosyl-L-methionine = N(7)-methylguanosine(46) in tRNA + S-adenosyl-L-homocysteine [RHEA:42708]
